sulfoquinovosyl diacylglycerol biosynthesis

Organism: Zea mays CML247
Source: MaizeGDB_E2P2_CML247 E2P2 pathway table (computationally predicted pathway/genome database)

Reaction steps:
1. UDP-α-D-glucose + sulfite + H+ => UDP-α-D-sulfoquinovopyranose + H2O (EC 3.13.1.1; RXN-1223)
   enzyme: UDP-sulfoquinovose synthase, encoded by Zm00023ab357330
2. UDP-α-D-sulfoquinovopyranose + a 1,2-diacyl-sn-glycerol => a 1,2-diacyl-3-(6-sulfo-α-D-quinovosyl)-sn-glycerol + UDP + H+ (EC 2.4.1; RXN-1224)
   no enzyme is linked to this step in the database

Genes (1): Zm00023ab357330

Identifier: PWYQT-4427
Synonyms: SQDG biosynthesis
Pathway class: Fatty Acid and Lipid Biosynthesis
Evidence in the reference record: computational

Summary (from the reference record of this pathway):
Photosynthetic membranes, such as plant chloroplast membranes, need a certain amount of anionic lipids for their proper function. These anionic lipids can be either provided as phospholipids (i.e. phosphatidylglycerol) or sulfolipids (i.e. sulfoquinovosyldiacylglycerol or SQDG). SQDG is also classified as a glycolipid. However the characteristic structure of SQDG is the unique head group constituent sulfoquinovose, which is a derivative of glucose where 6-hydroxy is replaced by sulfonate. The synthesis of SQDG is not crucial under normal growth condition. It only becomes important when phosphate is limited[PMID 9465123]. Under such conditions, the increase of SQDG levels compensates the decrease of phospholipids and ensures a constant proportion of anionic lipids in chloroplast membranes [PMID 14675442].
